Organism: Candidatus Ichthyocystis hellenicum. Proteins placed by automatic annotation (unreviewed entries).

Member: apolipoprotein N-acyltransferase (EC 2.3.1.269). Genes: lnt (Ark11_0129, A0A0S4M1Y3)
  N-terminal S-1,2-diacyl-sn-glyceryl-L-cysteinyl-[lipoprotein] + a glycerophospholipid = N-acyl-S-1,2-diacyl-sn-glyceryl-L-cysteinyl-[lipoprotein] + a 2-acyl-sn-glycero-3-phospholipid + H(+) [RHEA:48228]

Pathway: lipoprotein biosynthesis (N-acyl transfer) (protein modification) in Candidatus Ichthyocystis hellenicum.
